Pentose and glucuronate interconversion in Fuerstiella marisgermanici

Class: Carbohydrate metabolism. Proteins placed by automatic annotation (unreviewed entries).

Member: mannonate dehydratase (EC 4.2.1.8). Genes: uxuA (Fuma_02197, A0A1P8WET0)
  D-mannonate = 2-dehydro-3-deoxy-D-gluconate + H2O [RHEA:20097]
Other members. Genes: uxaC (Fuma_06233, A0A1P8WR81)
